DUMP biosynthesis in Aquella oligotrophica

Class: Pyrimidine metabolism. Proteins placed by automatic annotation (unreviewed entries).

Sub-pathway: dUMP from dCTP (dUTP route)
Step 1 of 2: dCTP deaminase (EC 3.5.4.13). Genes: dcd (CUN60_03845, A0A2I7N4R0)
  dCTP + H2O + H(+) = dUTP + NH4(+) [RHEA:22680]
Step 2 of 2: dUTP diphosphatase (EC 3.6.1.23). Genes: dut (CUN60_08965, A0A2I7N7I2)
  dUTP + H2O = dUMP + diphosphate + H(+) [RHEA:10248]
